A KEGG organism pathway
Organism: Methanohalophilus halophilus (Prokaryotes > Archaea > Methanobacteriota > Methanohalophilus)
The steps and any description are KEGG's general ones. This genome's genes are matched to them by orthology.

Interactions and regulation (reference wiring, genes placed by orthology)
* BHR79_09075 [iscS]/BHR79_01600 [iscS] activates BHR79_09065 [tusA].
* BHR79_05075 [moaD] binds BHR79_01610 [moeB].
* BHR79_05075 [moaD] activates BHR79_10085 [MOCS2B].
* BHR79_04950 [ynjE] is linked to BHR79_09075 [iscS]/BHR79_01600 [iscS] (relation type not given).
* BHR79_09075 [iscS]/BHR79_01600 [iscS] activates BHR79_01610 [moeB].
* BHR79_09075 [iscS]/BHR79_01600 [iscS] activates BHR79_05600 [thiI].

Genes
* BHR79_09075: cysteine desulfurase NifS [K04487; EC 2.8.1.7]
* BHR79_01600: cysteine desulfurase NifS [K04487; EC 2.8.1.7]
* BHR79_09065: SirA family protein [K04085; EC 2.8.1.-]
* BHR79_10085: molybdopterin synthase [K03635; EC 2.8.1.12]
* BHR79_01625: cyclic pyranopterin phosphate synthase [K03639; EC 4.1.99.22]
* BHR79_05075: molybdopterin synthase sulfur carrier subunit [K03636]
* BHR79_04950: thiosulfate sulfurtransferase [K21028; EC 2.8.1.11]
* BHR79_01610: adenylyltransferase [K21029; EC 2.7.7.80]
* BHR79_04250: molybdenum cofactor biosynthesis protein C [K03637; EC 4.6.1.17]
* BHR79_05045: molybdenum cofactor biosynthesis protein [K03638; EC 2.7.7.75]
* BHR79_05600: tRNA 4-thiouridine(8) synthase ThiI [K03151; EC 2.8.1.4]

This pathway is Sulfur relay system - Methanohalophilus halophilus.
KEGG pathway mhaz04122
Class: Genetic Information Processing > Folding, sorting and degradation
